UDP-alpha-D-glucuronate biosynthesis in Palleronia pelagia

Class: Nucleotide-sugar biosynthesis. Proteins placed by automatic annotation (unreviewed entries).

Sub-pathway: UDP-alpha-D-glucuronate from UDP-alpha-D-glucose
Step 1 of 1: UDP-glucose 6-dehydrogenase (EC 1.1.1.22). Genes: SAMN04488011_10487 (A0A1H8GIK4)
  UDP-alpha-D-glucose + 2 NAD(+) + H2O = UDP-alpha-D-glucuronate + 2 NADH + 3 H(+) [RHEA:23596]
